Amino acids and related molecules in Skermania piniformis NBRC 15059
Subsystem of EMBL GEMs Skermania piniformis NBRC 15059, a genome-scale metabolic model of Skermania piniformis NBRC 15059. It holds 6 reactions and 2 genes.
The model file names no subsystems; reactions are grouped by the subsystem or pathway that their identifiers have in BiGG, VMH, KEGG or MetaCyc, so a group may be only a fragment of its pathway.

1. Ornithine carbamoyltransferase (OCBT_1), EC 2.1.3.3
   Carbamoyl phosphate + L Ornithine <-> L-Citrulline + H+ + Phosphate  (cytosol)

2. Ornithine transaminase (ORNTA_1), EC 2.6.1.13
   2-Oxoglutarate + L Ornithine -> L-Glutamate + L-Glutamate 5-semialdehyde  (cytosol)
   Genes: WP_066471468.1

3. PSP D (PSP_D), EC 3.1.3.3
   H2O + D-O-Phosphoserine -> Phosphate + D-Serine  (cytosol)

4. 5 deoxyribos 5 ylhomocysteinase (RHCYS), EC 4.4.1.21
   H2O + S-Ribosyl-L-homocysteine -> L-Homocysteine + D-Ribose  (cytosol)

5. L methionine R oxide reductase  trdrd (METSR_R1)
   Reduced thioredoxin + L methionine R oxide -> H2O + L-Methionine + Oxidized thioredoxin  (cytosol)
   Genes: WP_066472860.1

6. L methionine R oxide  H2O2 (METSR_R2)
   Hydrogen peroxide + L-Methionine -> H2O + L methionine R oxide  (cytosol)
   Genes: WP_066472860.1